Multi-process regulation > UPR (Unfolded Protein Response) signalling > S1P/S2P-bZIP17/28 pathway > transcription factor protease (S1P)
Durio zibethinus, MapMan bin assignment (PLAZA 5.0)

Identifier: 27.11.2.1
Parent bin: Multi-process regulation > UPR (Unfolded Protein Response) signalling > S1P/S2P-bZIP17/28 pathway

Genes assigned to this bin (2):
- Duzib187G1831
- Duzib168G0462
